# Cytoskeleton organisation > nuclear dynamics > nuclear shape determination

Organism: Brachypodium distachyon
Source: MapMan bin assignment (PLAZA 5.0)

Cytoskeleton organisation > nuclear dynamics > nuclear shape determination > lamin-like protein (CRWN) (2):
- LOC100829196 (protein CROWDED NUCLEI 1)
- LOC100834403 (protein CROWDED NUCLEI 4)

Cytoskeleton organisation > nuclear dynamics > nuclear shape determination > CRWN-interacting protein (KAKU4) (3):
- LOC100826502 (uncharacterized LOC100826502)
- LOC100842057 (nuclear pore complex protein NUP1)
- LOC100846879 (uncharacterized LOC100846879)

Cytoskeleton organisation > nuclear dynamics > nuclear shape determination > regulatory factor (NEAP) (1):
LOC100841838

Cytoskeleton organisation > nuclear dynamics > nuclear shape determination > regulatory factor (SUN3/4/5) (2):
- LOC100836954 (SUN domain-containing protein 5)
- LOC100840902 (SUN domain-containing protein 4)

Identifier: 20.4.3
Parent bin: Cytoskeleton organisation > nuclear dynamics
Child terms with annotated genes: Cytoskeleton organisation > nuclear dynamics > nuclear shape determination > lamin-like protein (CRWN) (2); Cytoskeleton organisation > nuclear dynamics > nuclear shape determination > CRWN-interacting protein (KAKU4) (3); Cytoskeleton organisation > nuclear dynamics > nuclear shape determination > regulatory factor (NEAP) (1); Cytoskeleton organisation > nuclear dynamics > nuclear shape determination > regulatory factor (SUN3/4/5) (2)
